# Base excision repair - Aurantiacibacter atlanticus
KEGG pathway ery03410
Organism: Aurantiacibacter atlanticus (Prokaryotes > Bacteria > Alphaproteobacteria > Aurantiacibacter)
Genes are placed on KEGG's reference pathway by orthology. The organism may not use every step.
Class: Genetic Information Processing > Replication and repair

[Genes]
* CP97_04110: endonuclease III [K10773; EC 3.2.2.-, 4.2.99.18]
* CP97_01295: uracil-DNA glycosylase [K03648; EC 3.2.2.27]
* CP97_06785: A/G-specific adenine glycosylase [K03575; EC 3.2.2.31]
* CP97_04155: 5-hydroxymethyluracil DNA glycosylase [K10563; EC 3.2.2.23, 4.2.99.18]
* CP97_12170: putative DNA-3-methyladenine glycosidase II protein [K01247; EC 3.2.2.21]
* CP97_10640: Uracil-DNA glycosylase: Phage SPO1 DNA polymerase-related protein [K21929; EC 3.2.2.27]
* CP97_09285: hypothetical protein [K21929; EC 3.2.2.27]
* CP97_01190: exodeoxyribonuclease III [K01142; EC 3.1.11.2]
* CP97_02060: Exodeoxyribonuclease III [K01142; EC 3.1.11.2]
* CP97_03335: DNA polymerase I [K02335; EC 2.7.7.7]
* CP97_10575: single-stranded DNA-specific exonuclease [K07462; EC 3.1.-.-]
* CP97_07985: NAD-dependent DNA ligase LigA [K01972; EC 6.5.1.2]
